Purine nucleoside salvage in Hymenobacter gelipurpurascens

Class: Purine metabolism. Proteins placed by automatic annotation (unreviewed entries).

Other members. Genes: SAMN06265337_1814 (A0A212TLW7)
